Urate degradation in Anopheles coluzzii

Class: Purine metabolism. Proteins placed by automatic annotation (unreviewed entries).

Sub-pathway: (S)-allantoin from urate
Step 1 of 3: factor independent urate hydroxylase (EC 1.7.3.3). Genes: ACON008440 (A0A6E8VVB3)
  urate + O2 + H2O = 5-hydroxyisourate + H2O2 [RHEA:21368]
Step 3 of 3: 2-oxo-4-hydroxy-4-carboxy-5-ureidoimidazoline decarboxylase (EC 4.1.1.97). Genes: ACON009648 (A0A6E8VYD9)
  5-hydroxy-2-oxo-4-ureido-2,5-dihydro-1H-imidazole-5-carboxylate + H(+) = (S)-allantoin + CO2 [RHEA:26301]
